Organism: Trochodendron aralioides
Source: MapMan bin assignment (PLAZA 5.0)

Genes assigned to this bin (2):
- TAR375G0129
- TAR375G1017

MapMan bin: RNA processing > RNA 3'-end processing > mRNA polyadenylation > Cleavage and Polyadenylation Specificity Factor (CPSF) complex > component CPSF160/Yhh1
Identifier: 16.3.1.2.1
Parent bin: RNA processing > RNA 3'-end processing > mRNA polyadenylation > Cleavage and Polyadenylation Specificity Factor (CPSF) complex
